Pathway: RNA polymerase - Caballeronia sp. SBC2
KEGG pathway caba03020
Organism: Caballeronia sp. SBC2 (Prokaryotes > Bacteria > Betaproteobacteria > Caballeronia)
Genes are placed on KEGG's reference pathway by orthology. The organism may not use every step.
Class: Genetic Information Processing > Transcription

Genes
* rpoA (SBC2_32580): DNA-directed RNA polymerase subunit alpha [K03040; EC 2.7.7.6]
* rpoB (SBC2_32920): DNA-directed RNA polymerase subunit beta [K03043; EC 2.7.7.6]
* rpoC (SBC2_32910): DNA-directed RNA polymerase subunit beta' [K03046; EC 2.7.7.6]
* rpoZ (SBC2_10470): DNA-directed RNA polymerase subunit omega [K03060; EC 2.7.7.6]
